L-arginine biosynthesis in Brettanomyces nanus

Class: Amino-acid biosynthesis. Proteins placed by automatic annotation (unreviewed entries).

Sub-pathway: L-arginine from L-ornithine and carbamoyl phosphate
Step 3 of 3: argininosuccinate lyase (EC 4.3.2.1). Genes: ARG4 (FOA43_000838, A0A875RTI4)
  2-(N(omega)-L-arginino)succinate = fumarate + L-arginine [RHEA:24020]

Sub-pathway: N(2)-acetyl-L-ornithine from L-glutamate
Step 1 of 4: amino-acid N-acetyltransferase (EC 2.3.1.1). Genes: FOA43_003380 (A0A875SAJ0)
  L-glutamate + acetyl-CoA = N-acetyl-L-glutamate + CoA + H(+) [RHEA:24292]
Step 1 of 4: amino-acid N-acetyltransferase (EC 2.3.1.1); glutamate N-acetyltransferase (EC 2.3.1.35). Genes: FOA43_001045 (A0A875S0U3)
  L-glutamate + acetyl-CoA = N-acetyl-L-glutamate + CoA + H(+) [RHEA:24292]
  N(2)-acetyl-L-ornithine + L-glutamate = N-acetyl-L-glutamate + L-ornithine [RHEA:15349]

Not placed at a step:
Other members. Genes: ARG1 (FOA43_000309, A0A875RY84), ARG5,6 (FOA43_003254, A0A875S4J0), ARG8 (FOA43_002707, A0A875S8A9)
